Organism: Kosakonia quasisacchari. Proteins placed by automatic annotation (unreviewed entries).

Sub-pathway: GMP from XMP (L-Gln route)
Step 1 of 1: GMP synthase (glutamine-hydrolyzing) (EC 6.3.5.2). Genes: guaA (E0L21_02565, A0A4R0HRE0)
  XMP + L-glutamine + ATP + H2O = GMP + L-glutamate + AMP + diphosphate + 2 H(+) [RHEA:11680]

Pathway: GMP biosynthesis (purine metabolism) in Kosakonia quasisacchari.
